Vesicle trafficking > Golgi-ER retrograde trafficking > Coat protein I (COPI) coatomer machinery > coat protein complex > cargo adaptor F-subcomplex
Brassica napus, MapMan bin assignment (PLAZA 5.0)

Identifier: 22.2.1.1.4
Parent bin: Vesicle trafficking > Golgi-ER retrograde trafficking > Coat protein I (COPI) coatomer machinery > coat protein complex
Child terms with annotated genes: Vesicle trafficking > Golgi-ER retrograde trafficking > Coat protein I (COPI) coatomer machinery > coat protein complex > cargo adaptor F-subcomplex > subunit beta (6); Vesicle trafficking > Golgi-ER retrograde trafficking > Coat protein I (COPI) coatomer machinery > coat protein complex > cargo adaptor F-subcomplex > subunit gamma (6); Vesicle trafficking > Golgi-ER retrograde trafficking > Coat protein I (COPI) coatomer machinery > coat protein complex > cargo adaptor F-subcomplex > subunit delta (5); Vesicle trafficking > Golgi-ER retrograde trafficking > Coat protein I (COPI) coatomer machinery > coat protein complex > cargo adaptor F-subcomplex > subunit zeta (9)

Vesicle trafficking > Golgi-ER retrograde trafficking > Coat protein I (COPI) coatomer machinery > coat protein complex > cargo adaptor F-subcomplex > subunit beta (6):
A08p18590 A01p06800 C01p07530 C07p58680 C03p87910 A03p60790

Vesicle trafficking > Golgi-ER retrograde trafficking > Coat protein I (COPI) coatomer machinery > coat protein complex > cargo adaptor F-subcomplex > subunit gamma (6):
- A07p04660
- C01p04310
- A01p03990
- C07p07460
- A08p16800
- C03p85760

Vesicle trafficking > Golgi-ER retrograde trafficking > Coat protein I (COPI) coatomer machinery > coat protein complex > cargo adaptor F-subcomplex > subunit delta (5):
A03p02050 A10p31110 C02p02130 C03p02400 C09p71700

Vesicle trafficking > Golgi-ER retrograde trafficking > Coat protein I (COPI) coatomer machinery > coat protein complex > cargo adaptor F-subcomplex > subunit zeta (9):
A09p16950, C03p43470, C09p38050, C09p20990, A09p30180, A03p35820, A01p42130, A05p39320, C05p58320
